# Oxidative phosphorylation - Enhydrobacter sp. bin_2004
KEGG pathway enhy00190
Organism: Enhydrobacter sp. bin_2004
Genes are placed on KEGG's reference pathway by orthology. The organism may not use every step.
Only part of this genome's gene assignments is listed here.
Class: Metabolism > Energy metabolism

## Genes
- OJF58_003780: hypothetical protein [K02277; EC 7.1.1.9]

## Modules complete in this genome
- Cytochrome c oxidase, prokaryotes (M00155)
